MapMan bin: Phytohormone action > abscisic acid > biosynthesis > neoxanthin biosynthesis cofactor (NXD1)
Species: Ceratophyllum demersum
Database: MapMan bin assignment (PLAZA 5.0)
Identifier: 11.1.1.3
Parent bin: Phytohormone action > abscisic acid > biosynthesis

Genes assigned to this bin (1):
- CDE05G0434
